(R)-pantothenate biosynthesis in Denitromonas halophila

Class: Cofactor biosynthesis. Proteins placed by automatic annotation (unreviewed entries).

Sub-pathway: (R)-pantoate from 3-methyl-2-oxobutanoate
Step 1 of 2: 3-methyl-2-oxobutanoate hydroxymethyltransferase (EC 2.1.2.11). Genes: panB (FHP91_00480, A0A557R3J0)
  (6R)-5,10-methylene-5,6,7,8-tetrahydrofolate + 3-methyl-2-oxobutanoate + H2O = 2-dehydropantoate + (6S)-5,6,7,8-tetrahydrofolate [RHEA:11824]

Sub-pathway: (R)-pantothenate from (R)-pantoate and beta-alanine
Step 1 of 1: pantoate--beta-alanine ligase (AMP-forming) (EC 6.3.2.1). Genes: panC (FHP91_00475, A0A557R3K5)
  (R)-pantoate + beta-alanine + ATP = (R)-pantothenate + AMP + diphosphate + H(+) [RHEA:10912]
